AMP biosynthesis via de novo pathway in Arthrobacter mobilis

Class: Purine metabolism. Proteins placed by automatic annotation (unreviewed entries).

Sub-pathway: AMP from IMP
Step 1 of 2: adenylosuccinate synthase (EC 6.3.4.4). Genes: purA (HGG74_10640, A0A7X6HDH6)
  IMP + L-aspartate + GTP = N(6)-(1,2-dicarboxyethyl)-AMP + GDP + phosphate + 2 H(+) [RHEA:15753]
Step 2 of 2: adenylosuccinate lyase (EC 4.3.2.2). Genes: purB (HGG74_14225, A0A7X6HGM2)
  (2S)-2-[5-amino-1-(5-phospho-beta-D-ribosyl)imidazole-4-carboxamido]succinate = 5-amino-1-(5-phospho-beta-D-ribosyl)imidazole-4-carboxamide + fumarate [RHEA:23920]
  N(6)-(1,2-dicarboxyethyl)-AMP = fumarate + AMP [RHEA:16853]
